Organism: Panicum hallii
Source: MapMan bin assignment (PLAZA 5.0)

Genes assigned to this bin (1):
- Pahal.4G026100

MapMan bin: Coenzyme metabolism > tetrahydrofolate metabolism > p-aminobenzoate biosynthesis > aminodeoxychorismate synthase
Identifier: 7.5.1.1
Parent bin: Coenzyme metabolism > tetrahydrofolate metabolism > p-aminobenzoate biosynthesis
